Amino acid metabolism > biosynthesis > aspartate family > aspartate-derived amino acids > isoleucine > dihydroxy-acid dehydratase
Digitaria exilis, MapMan bin assignment (PLAZA 5.0)

Identifier: 4.1.2.2.8.5
Parent bin: Amino acid metabolism > biosynthesis > aspartate family > aspartate-derived amino acids > isoleucine

Genes assigned to this bin (2):
- Dexi6A01G0021370
- Dexi6B01G0020350
